# Protein degradation > peptidase families > cysteine-type peptidase activities > gamma-glutamyl peptidase

Organism: Galdieria sulphuraria
Source: MapMan bin assignment (Mercator4 X4, Ensembl Plants 39)

Genes assigned to this bin (1):
- Gasu_38980 (glutamine amidotransferase, class I)

Identifier: 19.5.1.5
Parent bin: Protein degradation > peptidase families > cysteine-type peptidase activities
